One subsystem of EMBL GEMs Paludibacterium yongneupense DSM 18731, a genome-scale metabolic model of Paludibacterium yongneupense DSM 18731: 8 reactions and 8 genes.
The model file names no subsystems; reactions are grouped by the subsystem or pathway that their identifiers have in BiGG, VMH, KEGG or MetaCyc, so a group may be only a fragment of its pathway.

- 2-Oxoglutarate + D-Lysine <=> D-Glutamate + 6-Amino-2-oxohexanoate in the cytosol. D Lysine2 oxoglutarate aminotransferase, encoded by WP_028535013.1.
- Pyruvate + D-Lysine <=> D-Alanine + 6-Amino-2-oxohexanoate in the cytosol. D Lysinepyruvate aminotransferase, encoded by WP_028535013.1.
- L-Lysine + O2 => CO2 + H+ + H2O + 5-Aminopentanamide in the cytosol. Lysine oxygenase (EC 1.13.12.2), no gene assigned.
- H2O + 5-Aminopentanamide => 5-Aminopentanoate + Ammonia in the cytosol. APENTAMAH (EC 3.5.1.30), encoded by WP_036665133.1.
- 2-Oxoglutarate + 5-Aminopentanoate <=> L-Glutamate + 5-Oxopentanoate in the cytosol. 5-aminopentanoate:2-oxoglutarate aminotransferase (EC 2.6.1.48), no gene assigned.
- H2O + NAD+ + 5-Oxopentanoate => 2 H+ + NADH + Glutarate in the cytosol. Glutarate-semialdehyde:NAD+ oxidoreductase (EC 1.2.1.20), encoded by WP_028534304.1 or WP_028534744.1 or WP_028535349.1 or WP_028537253.1.
- ATP + CoA + Glutarate => ADP + Phosphate + Glutaryl-CoA in the cytosol. Glutaryl-CoA synthetase (EC 6.2.1.6), encoded by WP_028535452.1.
- FAD + H+ + Glutaryl-CoA => Crotonoyl-CoA + CO2 + FADH2 in the cytosol. Glutaryl-CoA dehydrogenase (citosol) (EC 1.3.99.7), encoded by WP_028535353.1.

Genes: WP_036665133.1, WP_028535013.1, WP_028535452.1, WP_028535353.1, WP_028534304.1, WP_028534744.1, WP_028535349.1, WP_028537253.1

Subsystem: Lysine metabolism